Basal transcription factors - Tupaia chinensis (Chinese tree shrew)
KEGG pathway tup03022
Organism: Tupaia chinensis (Chinese tree shrew) (Eukaryotes > Animals > Mammals > Scandentia)
Genes are placed on KEGG's reference pathway by orthology. The organism may not use every step.
Class: Genetic Information Processing > Transcription

[Genes]
- CDK7 (102481163): cyclin dependent kinase 7 [K02202; EC 2.7.11.22, 2.7.11.23]
- 102498008: cyclin-dependent kinase 7-like [K02202; EC 2.7.11.22, 2.7.11.23]
- TBP (102470240): TATA-box binding protein [K03120]
- TBPL2 (102486811): TATA-box binding protein like 2 [K03120]
- TBPL1 (102498567): TATA-box binding protein like 1 [K03120]
- GTF2I (102499064): general transcription factor IIi [K03121]
- GTF2A1 (102481735): general transcription factor IIA subunit 1 [K03122]
- GTF2A2 (102496467): general transcription factor IIA subunit 2 [K03123]
- GTF2B (102485775): general transcription factor IIB [K03124]
- TAF1 (102478225): TATA-box binding protein associated factor 1 [K03125; EC 2.3.1.48, 2.7.11.1]
- TAF12 (102495694): TATA-box binding protein associated factor 12 [K03126]
- 102480054: uncharacterized LOC102480054 [K03127]
- TAF13 (102502795): TATA-box binding protein associated factor 13 [K03127]
- TAF2 (102499375): TATA-box binding protein associated factor 2 [K03128]
- TAF4 (102469790): TATA-box binding protein associated factor 4 [K03129]
- TAF4B (102498512): TATA-box binding protein associated factor 4b [K03129]
- TAF5L (102486551): TATA-box binding protein associated factor 5 like [K03130]
- TAF5 (102501953): TATA-box binding protein associated factor 5 [K03130]
- TAF6 (102489069): TATA-box binding protein associated factor 6 [K03131]
- TAF6L (102489951): TATA-box binding protein associated factor 6 like [K03131]
- 102472675: transcription initiation factor TFIID subunit 7-like [K03132]
- TAF7 (102475426): TATA-box binding protein associated factor 7 [K03132]
- 102497245: transcription initiation factor TFIID subunit 7 [K03132]
- TAF9B (102499720): TATA-box binding protein associated factor 9b [K03133]
- TAF10 (102489319): TATA-box binding protein associated factor 10 [K03134]
- 102492811: putative TAF11-like protein ENSP00000332601 [K03135]
- TAF11 (102503043): TATA-box binding protein associated factor 11 [K03135]
- GTF2E1 (102495819): general transcription factor IIE subunit 1 [K03136]
- GTF2E2 (102502101): general transcription factor IIE subunit 2 [K03137]
- GTF2F1 (102491331): general transcription factor IIF subunit 1 [K03138]
- GTF2F2 (102503380): general transcription factor IIF subunit 2 [K03139; EC 5.6.2.-]
- GTF2H1 (102486096): general transcription factor IIH subunit 1 [K03141]
- GTF2H2 (102488277): general transcription factor IIH subunit 2 [K03142]
- GTF2H3 (102500281): general transcription factor IIH subunit 3 [K03143]
- GTF2H4 (102492935): general transcription factor IIH subunit 4 [K03144]
- CCNH (102492839): cyclin H [K06634]
- MNAT1 (102481216): MNAT1, CDK activating kinase assembly factor [K10842]
- 102490131: CDK-activating kinase assembly factor MAT1 [K10842]
- ERCC3 (102485907): ERCC excision repair 3, TFIIH core complex helicase subunit [K10843; EC 5.6.2.4]
- ERCC2 (102493875): ERCC excision repair 2, TFIIH core complex helicase subunit [K10844; EC 5.6.2.3]
- GTF2H5 (102495626): general transcription factor IIH subunit 5 [K10845]
- 102473906: transcription initiation factor TFIID subunit 9-like [K14535]
- TAF9 (102485773): TATA-box binding protein associated factor 9 [K14535]
- TAF8 (102498879): TATA-box binding protein associated factor 8 [K14649]
- TAF3 (102493378): TATA-box binding protein associated factor 3 [K14650]
- TAF15 (102478024): TATA-box binding protein associated factor 15 [K14651]
